# ventriculomegaly - cystic kidney disease

Organism: Mus musculus
Source: Rat Genome Database disease ontology annotations
Evidence codes: ISO sequence orthology

A syndrome characterized by onset in utero of dilated cerebral ventricles and microscopic renal tubular cysts that has material basis in homozygous or compound heterozygous mutation in the CRB2 gene on chromosome 9q33.3.

Genes annotated directly (1):
- Crb2 (crumbs family member 2): ISO from CTD; ISO from OMIM; ISO from ClinVar PMID:15851977

Identifier: DOID:0111625
Synonyms: congenital nephrosis-cerebral ventriculomegaly syndrome; cystic kidney disease with ventriculomegaly; VMCKD
Parent terms: is a autosomal recessive disease; is a hydrocephalus; is a syndrome; is a cystic kidney disease; is a Ventriculomegaly
